Organism: Populus trichocarpa
Source: PlantRegMap
Method: promoter scan with the factor's binding motif, no further support

Genes with the motif in their promoter (1749):
Potri.001G002300 Potri.001G004400 Potri.001G006300 Potri.001G007600 Potri.001G008300 Potri.001G009100 Potri.001G009700 Potri.001G010100 Potri.001G013200 Potri.001G015000 Potri.001G027700 Potri.001G028100 Potri.001G033800 Potri.001G036100 Potri.001G036900 Potri.001G038100 Potri.001G039500 Potri.001G042700 Potri.001G048000 Potri.001G048600 Potri.001G049000 Potri.001G053800 Potri.001G054900 Potri.001G057000 Potri.001G057500
Potri.001G060700 Potri.001G065100 Potri.001G066000 Potri.001G069000 Potri.001G070400 Potri.001G071500 Potri.001G073400 Potri.001G075000 Potri.001G084800 Potri.001G087800 Potri.001G090500 Potri.001G093400 Potri.001G094400 Potri.001G096600 Potri.001G097100 Potri.001G098100 Potri.001G099500 Potri.001G099900 Potri.001G100200 Potri.001G106300 Potri.001G107600 Potri.001G109200 Potri.001G109600 Potri.001G111400 Potri.001G112100
Potri.001G114100 Potri.001G116100 Potri.001G117500 Potri.001G119900 Potri.001G122700 Potri.001G122800 Potri.001G124000 Potri.001G128100 Potri.001G130200 Potri.001G130500 Potri.001G131400 Potri.001G136200 Potri.001G139500 Potri.001G140700 Potri.001G141300 Potri.001G141500 Potri.001G142000 Potri.001G144900 Potri.001G156400 Potri.001G158200 Potri.001G160300 Potri.001G162900 Potri.001G165400 Potri.001G166300 Potri.001G166600
Potri.001G167900 Potri.001G168600 Potri.001G171400 Potri.001G171500 Potri.001G171700 Potri.001G173600 Potri.001G174500 Potri.001G174600 Potri.001G181100 Potri.001G181400 Potri.001G182200 Potri.001G183200 Potri.001G186000 Potri.001G194800 Potri.001G195500 Potri.001G200400 Potri.001G208000 Potri.001G214400 Potri.001G216100 Potri.001G217800 Potri.001G220700 Potri.001G221100 Potri.001G221400 Potri.001G229400 Potri.001G230500
Potri.001G231400 Potri.001G231800 Potri.001G232000 Potri.001G234200 Potri.001G234500 Potri.001G241400 Potri.001G243900 Potri.001G245800 Potri.001G247600 Potri.001G250500 Potri.001G251100 Potri.001G251600 Potri.001G251900 Potri.001G252300 Potri.001G254900 Potri.001G268100 Potri.001G269800 Potri.001G271300 Potri.001G272200 Potri.001G273800 Potri.001G280600 Potri.001G285600 Potri.001G286100 Potri.001G286200 Potri.001G290200
Potri.001G292600 Potri.001G297800 Potri.001G302600 Potri.001G305300 Potri.001G308200 Potri.001G308300 Potri.001G308900 Potri.001G310100 Potri.001G310700 Potri.001G316500 Potri.001G318200 Potri.001G318400 Potri.001G319200 Potri.001G322700 Potri.001G324900 Potri.001G325100 Potri.001G336000 Potri.001G339100 Potri.001G344100 Potri.001G345700 Potri.001G346800 Potri.001G347900 Potri.001G348000 Potri.001G349900 Potri.001G350400
Potri.001G353000 Potri.001G354300 Potri.001G355700 Potri.001G358600 Potri.001G360000 Potri.001G362000 Potri.001G362600 Potri.001G362800 Potri.001G363100 Potri.001G363200 Potri.001G363800 Potri.001G364600 Potri.001G365400 Potri.001G367500 Potri.001G368100 Potri.001G368700 Potri.001G373200 Potri.001G376800 Potri.001G377300 Potri.001G382200 Potri.001G382400 Potri.001G384100 Potri.001G385000 Potri.001G385400 Potri.001G385600
Potri.001G386500 Potri.001G388000 Potri.001G391900 Potri.001G396800 Potri.001G397300 Potri.001G399600 Potri.001G400400 Potri.001G402200 Potri.001G404100 Potri.001G406700 Potri.001G406800 Potri.001G406900 Potri.001G407900 Potri.001G408500 Potri.001G408600 Potri.001G410500 Potri.001G413700 Potri.001G415800 Potri.001G421300 Potri.001G421400 Potri.001G424800 Potri.001G426300 Potri.001G427200 Potri.001G428200 Potri.001G429000
Potri.001G429100 Potri.001G429400 Potri.001G429700 Potri.001G434200 Potri.001G434400 Potri.001G435100 Potri.001G436600 Potri.001G440600 Potri.001G441000 Potri.001G443100 Potri.001G443900 Potri.001G445200 Potri.001G453400 Potri.001G457300 Potri.001G457900 Potri.001G458300 Potri.001G460600 Potri.001G461100 Potri.001G461200 Potri.001G462800 Potri.001G468900 Potri.002G000700 Potri.002G003600 Potri.002G006400 Potri.002G010300
Potri.002G012600 Potri.002G015100 Potri.002G017500 Potri.002G017700 Potri.002G022500 Potri.002G022700 Potri.002G024200 Potri.002G024500 Potri.002G025300 Potri.002G025400 Potri.002G026100 Potri.002G032000 Potri.002G036200 Potri.002G041100 Potri.002G042200 Potri.002G043400 Potri.002G047100 Potri.002G051300 Potri.002G052600 Potri.002G055200 Potri.002G058400 Potri.002G061300 Potri.002G061700 Potri.002G061800 Potri.002G062000
Potri.002G067600 Potri.002G068200 Potri.002G070000 Potri.002G072800 Potri.002G076600 Potri.002G083400 Potri.002G085300 Potri.002G085800 Potri.002G087200 Potri.002G088300 Potri.002G090000 Potri.002G092500 Potri.002G095100 Potri.002G101300 Potri.002G104600 Potri.002G105700 Potri.002G111300 Potri.002G112800 Potri.002G119100 Potri.002G125400 Potri.002G126700 Potri.002G137200 Potri.002G137600 Potri.002G142400 Potri.002G142900
Potri.002G143800 Potri.002G148200 Potri.002G150800 Potri.002G151100 Potri.002G152200 Potri.002G155200 Potri.002G157200 Potri.002G159800 Potri.002G161500 Potri.002G163100 Potri.002G164500 Potri.002G166000 Potri.002G166900 Potri.002G167400 Potri.002G168400 Potri.002G169700 Potri.002G170000 Potri.002G171600 Potri.002G173800 Potri.002G176500 Potri.002G176600 Potri.002G180400 Potri.002G187300 Potri.002G187500 Potri.002G187700
Potri.002G188600 Potri.002G189300 Potri.002G189400 Potri.002G190100 Potri.002G190500 Potri.002G193700 Potri.002G195300 Potri.002G196600 Potri.002G199800 Potri.002G200700 Potri.002G204900 Potri.002G205200 Potri.002G206100 Potri.002G210300 Potri.002G216100 Potri.002G217000 Potri.002G217600 Potri.002G221100 Potri.002G222200 Potri.002G222400 Potri.002G223400 Potri.002G223900 Potri.002G225800 Potri.002G226800 Potri.002G227000
Potri.002G232700 Potri.002G233500 Potri.002G245200 Potri.002G245800 Potri.002G246900 Potri.002G247700 Potri.002G249200 Potri.002G251300 Potri.002G252100 Potri.002G261000 Potri.002G261900 Potri.002G262500 Potri.002G263300 Potri.003G015600 Potri.003G017300 Potri.003G020700 Potri.003G023400 Potri.003G025800 Potri.003G031800 Potri.003G035200 Potri.003G035500 Potri.003G049600 Potri.003G050600 Potri.003G051300 Potri.003G055100
Potri.003G058500 Potri.003G062300 Potri.003G066900 Potri.003G067600 Potri.003G067900 Potri.003G068100 Potri.003G069300 Potri.003G069400 Potri.003G070500 Potri.003G071000 Potri.003G075300 Potri.003G076500 Potri.003G079800 Potri.003G082800 Potri.003G085200 Potri.003G088700 Potri.003G089500 Potri.003G092300 Potri.003G093000 Potri.003G094000 Potri.003G095100 Potri.003G095200 Potri.003G097100 Potri.003G101200 Potri.003G102200
Potri.003G103400 Potri.003G106600 Potri.003G108500 Potri.003G108900 Potri.003G110000 Potri.003G112000 Potri.003G116400 Potri.003G118600 Potri.003G118900 Potri.003G135200 Potri.003G138000 Potri.003G142400 Potri.003G142900 Potri.003G144400 Potri.003G150200 Potri.003G150500 Potri.003G150900 Potri.003G152000 Potri.003G155100 Potri.003G157900 Potri.003G159900 Potri.003G160500 Potri.003G160700 Potri.003G163200 Potri.003G163500
Potri.003G173300 Potri.003G174600 Potri.003G175200 Potri.003G178500 Potri.003G180300 Potri.003G182000 Potri.003G191300 Potri.003G194300 Potri.003G194500 Potri.003G196000 Potri.003G196300 Potri.003G198400 Potri.003G198900 Potri.003G201800 Potri.003G202700 Potri.003G203800 Potri.003G204100 Potri.003G204500 Potri.003G206300 Potri.003G211100 Potri.003G213500 Potri.003G216100 Potri.003G216800 Potri.003G217500 Potri.003G217900
Potri.003G218500 Potri.003G219000 Potri.003G220400 Potri.003G222600 Potri.004G001700 Potri.004G002900 Potri.004G005300 Potri.004G016900 Potri.004G018000 Potri.004G019700 Potri.004G023400 Potri.004G024900 Potri.004G025000 Potri.004G025900 Potri.004G026900 Potri.004G029400 Potri.004G029900 Potri.004G040100 Potri.004G040400 Potri.004G051000 Potri.004G054500 Potri.004G056700 Potri.004G058200 Potri.004G059000 Potri.004G059300
Potri.004G059800 Potri.004G060000 Potri.004G063800 Potri.004G065800 Potri.004G066200 Potri.004G067800 Potri.004G074100 Potri.004G074200 Potri.004G075800 Potri.004G078800 Potri.004G080400 Potri.004G080700 Potri.004G081100 Potri.004G081600 Potri.004G086400 Potri.004G087800 Potri.004G093400 Potri.004G093900 Potri.004G094300 Potri.004G098200 Potri.004G106200 Potri.004G110200 Potri.004G117500 Potri.004G125400 Potri.004G128200
Potri.004G129500 Potri.004G138500 Potri.004G139200 Potri.004G139900 Potri.004G140900 Potri.004G144800 Potri.004G147800 Potri.004G148400 Potri.004G148800 Potri.004G149700 Potri.004G154200 Potri.004G158600 Potri.004G159600 Potri.004G166500 Potri.004G169000 Potri.004G170600 Potri.004G172800 Potri.004G174200 Potri.004G175000 Potri.004G179700 Potri.004G180300 Potri.004G183300 Potri.004G183600 Potri.004G189800 Potri.004G190900
Potri.004G193000 Potri.004G195500 Potri.004G195800 Potri.004G200000 Potri.004G200600 Potri.004G200700 Potri.004G203000 Potri.004G203800 Potri.004G206000 Potri.004G208800 Potri.004G211200 Potri.004G211800 Potri.004G214300 Potri.004G215600 Potri.004G220800 Potri.004G221300 Potri.004G222200 Potri.004G222300 Potri.004G227600 Potri.004G236300 Potri.005G002300 Potri.005G007800 Potri.005G008500 Potri.005G009200 Potri.005G009300
Potri.005G011700 Potri.005G015800 Potri.005G016300 Potri.005G025700 Potri.005G026300 Potri.005G028700 Potri.005G029000 Potri.005G029600 Potri.005G035000 Potri.005G035700 Potri.005G036000 Potri.005G038100 Potri.005G039600 Potri.005G051300 Potri.005G051600 Potri.005G052100 Potri.005G053100 Potri.005G057200 Potri.005G059200 Potri.005G060000 Potri.005G060800 Potri.005G062800 Potri.005G064600 Potri.005G069000 Potri.005G069200
Potri.005G069600 Potri.005G072800 Potri.005G075300 Potri.005G077800 Potri.005G081200 Potri.005G085600 Potri.005G095300 Potri.005G095400 Potri.005G105500 Potri.005G107300 Potri.005G108000 Potri.005G108500 Potri.005G109400 Potri.005G113900 Potri.005G118900 Potri.005G119000 Potri.005G124500 Potri.005G127000 Potri.005G128900 Potri.005G129200 Potri.005G130400 Potri.005G140700 Potri.005G141400 Potri.005G150100 Potri.005G150900
Potri.005G154100 Potri.005G157800 Potri.005G159500 Potri.005G161300 Potri.005G172000 Potri.005G173500 Potri.005G174500 Potri.005G175200 Potri.005G176700 Potri.005G181100 Potri.005G181400 Potri.005G182100 Potri.005G185100 Potri.005G185400 Potri.005G185500 Potri.005G189600 Potri.005G194600 Potri.005G195600 Potri.005G198300 Potri.005G199900 Potri.005G202000 Potri.005G203600 Potri.005G204500 Potri.005G208300 Potri.005G209900
Potri.005G211000 Potri.005G212100 Potri.005G212700 Potri.005G215300 Potri.005G224400 Potri.005G228500 Potri.005G228700 Potri.005G231400 Potri.005G231600 Potri.005G231800 Potri.005G236900 Potri.005G238900 Potri.005G245900 Potri.005G249300 Potri.005G250000 Potri.005G252000 Potri.005G253900 Potri.005G254300 Potri.005G254900 Potri.005G255200 Potri.005G257800 Potri.005G258400 Potri.005G259300 Potri.006G002100 Potri.006G002200
Potri.006G002400 Potri.006G003400 Potri.006G006700 Potri.006G007100 Potri.006G015900 Potri.006G017200 Potri.006G020700 Potri.006G023700 Potri.006G026200 Potri.006G028100 Potri.006G032000 Potri.006G035100 Potri.006G044400 Potri.006G045700 Potri.006G048900 Potri.006G062800 Potri.006G063500 Potri.006G068700 Potri.006G072700 Potri.006G074200 Potri.006G078400 Potri.006G090000 Potri.006G090300 Potri.006G092200 Potri.006G092700
Potri.006G093700 Potri.006G094300 Potri.006G094700 Potri.006G099900 Potri.006G100700 Potri.006G108500 Potri.006G109400 Potri.006G111000 Potri.006G112200 Potri.006G112700 Potri.006G113800 Potri.006G114200 Potri.006G115500 Potri.006G121900 Potri.006G126600 Potri.006G127700 Potri.006G129100 Potri.006G131100 Potri.006G133000 Potri.006G133400 Potri.006G135600 Potri.006G137200 Potri.006G137900 Potri.006G138000 Potri.006G143100
Potri.006G144700 Potri.006G144800 Potri.006G147600 Potri.006G151700 Potri.006G156400 Potri.006G158100 Potri.006G160200 Potri.006G160700 Potri.006G164800 Potri.006G166100 Potri.006G166500 Potri.006G169300 Potri.006G172400 Potri.006G172500 Potri.006G174500 Potri.006G175800 Potri.006G177100 Potri.006G182000 Potri.006G182300 Potri.006G183300 Potri.006G183500 Potri.006G187300 Potri.006G188200 Potri.006G188800 Potri.006G191600
Potri.006G193000 Potri.006G202800 Potri.006G203300 Potri.006G203900 Potri.006G206100 Potri.006G207500 Potri.006G207600 Potri.006G208700 Potri.006G211300 Potri.006G211700 Potri.006G212700 Potri.006G215400 Potri.006G217200 Potri.006G219600 Potri.006G228600 Potri.006G232400 Potri.006G232500 Potri.006G236300 Potri.006G238500 Potri.006G238600 Potri.006G241900 Potri.006G242000 Potri.006G243100 Potri.006G251600 Potri.006G254400
Potri.006G256900 Potri.006G257900 Potri.006G258100 Potri.006G258500 Potri.006G258700 Potri.006G260100 Potri.006G262300 Potri.006G263000 Potri.006G263700 Potri.006G267600 Potri.006G270100 Potri.006G275500 Potri.006G276700 Potri.006G280400 Potri.007G003100 Potri.007G003400 Potri.007G005800 Potri.007G010300 Potri.007G011100 Potri.007G011800 Potri.007G012400 Potri.007G016600 Potri.007G017900 Potri.007G021500 Potri.007G022400
Potri.007G026200 Potri.007G027000 Potri.007G028600 Potri.007G029800 Potri.007G037700 Potri.007G037900 Potri.007G038300 Potri.007G038400 Potri.007G038900 Potri.007G043600 Potri.007G045600 Potri.007G051900 Potri.007G054400 Potri.007G063600 Potri.007G065500 Potri.007G068400 Potri.007G068800 Potri.007G089400 Potri.007G091800 Potri.007G094500 Potri.007G095100 Potri.007G097700 Potri.007G098400 Potri.007G099200 Potri.007G102000
Potri.007G106500 Potri.007G106600 Potri.007G107700 Potri.007G108400 Potri.007G108500 Potri.007G108600 Potri.007G111500 Potri.007G114700 Potri.007G122300 Potri.007G128200 Potri.007G131300 Potri.007G132100 Potri.007G134300 Potri.007G144700 Potri.007G145800 Potri.008G000100 Potri.008G002400 Potri.008G002700 Potri.008G008300 Potri.008G010800 Potri.008G011800 Potri.008G015900 Potri.008G017100 Potri.008G018400 Potri.008G019900
Potri.008G025000 Potri.008G028300 Potri.008G034400 Potri.008G035000 Potri.008G035200 Potri.008G037400 Potri.008G044700 Potri.008G045000 Potri.008G045500 Potri.008G054000 Potri.008G057500 Potri.008G058800 Potri.008G064300 Potri.008G066500 Potri.008G067700 Potri.008G070600 Potri.008G070800 Potri.008G073200 Potri.008G078200 Potri.008G085800 Potri.008G093000 Potri.008G095500 Potri.008G098700 Potri.008G099900 Potri.008G103100
Potri.008G107500 Potri.008G113200 Potri.008G114300 Potri.008G114700 Potri.008G115900 Potri.008G116300 Potri.008G119600 Potri.008G121500 Potri.008G123900 Potri.008G135300 Potri.008G136900 Potri.008G137900 Potri.008G139300 Potri.008G140800 Potri.008G140900 Potri.008G141100 Potri.008G152000 Potri.008G153900 Potri.008G156100 Potri.008G156200 Potri.008G159000 Potri.008G160300 Potri.008G160600 Potri.008G165400 Potri.008G168000
Potri.008G168300 Potri.008G168700 Potri.008G169300 Potri.008G169500 Potri.008G171900 Potri.008G174800 Potri.008G177500 Potri.008G177800 Potri.008G178000 Potri.008G178500 Potri.008G180500 Potri.008G182400 Potri.008G183800 Potri.008G184600 Potri.008G186600 Potri.008G188900 Potri.008G192800 Potri.008G196000 Potri.008G199000 Potri.008G200400 Potri.008G205600 Potri.008G213700 Potri.008G215200 Potri.008G217800 Potri.009G000500
Potri.009G001800 Potri.009G004700 Potri.009G007700 Potri.009G009500 Potri.009G011200 Potri.009G014300 Potri.009G018500 Potri.009G019700 Potri.009G022000 Potri.009G024800 Potri.009G025400 Potri.009G034800 Potri.009G046000 Potri.009G047400 Potri.009G047500 Potri.009G048100 Potri.009G048300 Potri.009G048400 Potri.009G048700 Potri.009G048900 Potri.009G049000 Potri.009G050400 Potri.009G050600 Potri.009G052000 Potri.009G052500
Potri.009G052900 Potri.009G053800 Potri.009G054400 Potri.009G061000 Potri.009G063500 Potri.009G064900 Potri.009G066600 Potri.009G072800 Potri.009G073000 Potri.009G084900 Potri.009G085600 Potri.009G085800 Potri.009G086100 Potri.009G086400 Potri.009G086800 Potri.009G087200 Potri.009G088300 Potri.009G088600 Potri.009G088700 Potri.009G090600 Potri.009G095800 Potri.009G097600 Potri.009G101100 Potri.009G114100 Potri.009G116700
Potri.009G118400 Potri.009G119200 Potri.009G119700 Potri.009G120900 Potri.009G129600 Potri.009G129700 Potri.009G131800 Potri.009G139900 Potri.009G140700 Potri.009G141000 Potri.009G144200 Potri.009G144400 Potri.009G145600 Potri.009G152600 Potri.009G160700 Potri.009G161200 Potri.009G161600 Potri.009G162600 Potri.009G165100 Potri.009G169200 Potri.009G169400 Potri.009G169600 Potri.010G000500 Potri.010G000600 Potri.010G001700
Potri.010G002500 Potri.010G003900 Potri.010G004700 Potri.010G008600 Potri.010G010900 Potri.010G012400 Potri.010G015700 Potri.010G016600 Potri.010G019600 Potri.010G021000 Potri.010G023500 Potri.010G029300 Potri.010G034400 Potri.010G036000 Potri.010G037200 Potri.010G037300 Potri.010G038400 Potri.010G039300 Potri.010G043600 Potri.010G045400 Potri.010G048300 Potri.010G052800 Potri.010G053600 Potri.010G059000 Potri.010G060600
Potri.010G061800 Potri.010G062000 Potri.010G063400 Potri.010G066300 Potri.010G068900 Potri.010G070000 Potri.010G076400 Potri.010G078500 Potri.010G078800 Potri.010G079300 Potri.010G081300 Potri.010G081700 Potri.010G083400 Potri.010G084100 Potri.010G087600 Potri.010G088900 Potri.010G091700 Potri.010G095600 Potri.010G106300 Potri.010G109900 Potri.010G110300 Potri.010G110800 Potri.010G112400 Potri.010G117900 Potri.010G118100
Potri.010G123900 Potri.010G124700 Potri.010G132600 Potri.010G134700 Potri.010G137100 Potri.010G140200 Potri.010G141100 Potri.010G143400 Potri.010G144900 Potri.010G145600 Potri.010G146000 Potri.010G150500 Potri.010G157900 Potri.010G160200 Potri.010G163000 Potri.010G163500 Potri.010G163600 Potri.010G164500 Potri.010G165200 Potri.010G170700 Potri.010G171300 Potri.010G172400 Potri.010G174300 Potri.010G176500 Potri.010G179400
Potri.010G181300 Potri.010G183700 Potri.010G193900 Potri.010G194200 Potri.010G199500 Potri.010G200000 Potri.010G200600 Potri.010G201100 Potri.010G202200 Potri.010G202900 Potri.010G209000 Potri.010G210000 Potri.010G216800 Potri.010G218800 Potri.010G219200 Potri.010G220700 Potri.010G220800 Potri.010G222000 Potri.010G224700 Potri.010G224900 Potri.010G225100 Potri.010G225200 Potri.010G226500 Potri.010G227100 Potri.010G228800
Potri.010G229900 Potri.010G230000 Potri.010G230400 Potri.010G233400 Potri.010G241700 Potri.010G241800 Potri.010G242000 Potri.010G246100 Potri.010G247800 Potri.010G249600 Potri.010G253000 Potri.011G000700 Potri.011G003700 Potri.011G004000 Potri.011G005100 Potri.011G006000 Potri.011G006800 Potri.011G009300 Potri.011G009600 Potri.011G011800 Potri.011G012000 Potri.011G015500 Potri.011G016000 Potri.011G016100 Potri.011G016800
Potri.011G016900 Potri.011G017900 Potri.011G019600 Potri.011G019800 Potri.011G023400 Potri.011G024400 Potri.011G026900 Potri.011G027200 Potri.011G028500 Potri.011G028900 Potri.011G029100 Potri.011G031800 Potri.011G035200 Potri.011G037500 Potri.011G037800 Potri.011G037900 Potri.011G038100 Potri.011G038300 Potri.011G038700 Potri.011G038800 Potri.011G040500 Potri.011G041000 Potri.011G041400 Potri.011G043000 Potri.011G051700
Potri.011G052200 Potri.011G057900 Potri.011G058900 Potri.011G059200 Potri.011G061500 Potri.011G065400 Potri.011G066700 Potri.011G070600 Potri.011G070800 Potri.011G071700 Potri.011G072200 Potri.011G080300 Potri.011G082600 Potri.011G084100 Potri.011G085300 Potri.011G085400 Potri.011G087500 Potri.011G094000 Potri.011G103900 Potri.011G104500 Potri.011G106100 Potri.011G108200 Potri.011G110200 Potri.011G111600 Potri.011G114400
Potri.011G115800 Potri.011G116400 Potri.011G118700 Potri.011G119400 Potri.011G119600 Potri.011G121100 Potri.011G122100 Potri.011G124600 Potri.011G125600 Potri.011G127300 Potri.011G128300 Potri.011G128500 Potri.011G132000 Potri.011G133400 Potri.011G136900 Potri.011G137200 Potri.011G137300 Potri.011G138100 Potri.011G140900 Potri.011G142000 Potri.011G144400 Potri.011G145500 Potri.011G149900 Potri.011G151200 Potri.011G152700
Potri.011G153200 Potri.011G154200 Potri.011G162700 Potri.011G162800 Potri.011G163600 Potri.012G010400 Potri.012G014700 Potri.012G016100 Potri.012G017100 Potri.012G020600 Potri.012G022400 Potri.012G026300 Potri.012G026800 Potri.012G029900 Potri.012G030900 Potri.012G032300 Potri.012G033000 Potri.012G033700 Potri.012G045600 Potri.012G046000 Potri.012G046600 Potri.012G047100 Potri.012G054300 Potri.012G055600 Potri.012G056400
Potri.012G056900 Potri.012G066400 Potri.012G070400 Potri.012G070800 Potri.012G077800 Potri.012G078900 Potri.012G079200 Potri.012G079500 Potri.012G081000 Potri.012G083300 Potri.012G084800 Potri.012G089500 Potri.012G089600 Potri.012G090600 Potri.012G091800 Potri.012G094800 Potri.012G095100 Potri.012G096600 Potri.012G096700 Potri.012G097000 Potri.012G098300 Potri.012G100300 Potri.012G104600 Potri.012G109300 Potri.012G112000
Potri.012G116900 Potri.012G118600 Potri.012G120600 Potri.012G124500 Potri.012G134100 Potri.012G135900 Potri.012G143200 Potri.012G145200 Potri.013G008800 Potri.013G009000 Potri.013G011700 Potri.013G015400 Potri.013G017800 Potri.013G018000 Potri.013G018800 Potri.013G018900 Potri.013G019000 Potri.013G027500 Potri.013G031700 Potri.013G032200 Potri.013G034000 Potri.013G041500 Potri.013G044800 Potri.013G048000 Potri.013G050700
Potri.013G056900 Potri.013G058100 Potri.013G064700 Potri.013G065600 Potri.013G070400 Potri.013G075700 Potri.013G075800 Potri.013G077500 Potri.013G082400 Potri.013G084300 Potri.013G085300 Potri.013G088800 Potri.013G096900 Potri.013G097400 Potri.013G097900 Potri.013G098000 Potri.013G098100 Potri.013G098500 Potri.013G108900 Potri.013G112600 Potri.013G115600 Potri.013G116800 Potri.013G121400 Potri.013G122800 Potri.013G129200
Potri.013G132700 Potri.013G132900 Potri.013G135400 Potri.013G155800 Potri.013G157000 Potri.013G157800 Potri.013G160800 Potri.014G000800 Potri.014G003100 Potri.014G006000 Potri.014G007700 Potri.014G008900 Potri.014G011000 Potri.014G011400 Potri.014G016400 Potri.014G019900 Potri.014G024400 Potri.014G025700 Potri.014G026100 Potri.014G026300 Potri.014G027400 Potri.014G027500 Potri.014G027600 Potri.014G027700 Potri.014G032300
Potri.014G034300 Potri.014G037500 Potri.014G039100 Potri.014G047400 Potri.014G052300 Potri.014G055700 Potri.014G056600 Potri.014G056800 Potri.014G061500 Potri.014G065100 Potri.014G066100 Potri.014G068300 Potri.014G071600 Potri.014G075200 Potri.014G081600 Potri.014G081800 Potri.014G082700 Potri.014G083100 Potri.014G084200 Potri.014G086500 Potri.014G089100 Potri.014G091500 Potri.014G092000 Potri.014G093900 Potri.014G094500
Potri.014G101500 Potri.014G103500 Potri.014G104300 Potri.014G106100 Potri.014G107800 Potri.014G108600 Potri.014G109200 Potri.014G110700 Potri.014G110800 Potri.014G112200 Potri.014G112800 Potri.014G114500 Potri.014G116200 Potri.014G118700 Potri.014G118800 Potri.014G121800 Potri.014G121900 Potri.014G125000 Potri.014G127200 Potri.014G136300 Potri.014G140900 Potri.014G144000 Potri.014G157000 Potri.014G157300 Potri.014G158200
Potri.014G160700 Potri.014G166300 Potri.014G169000 Potri.014G173500 Potri.014G173700 Potri.014G176800 Potri.014G178100 Potri.014G181300 Potri.014G181500 Potri.014G182000 Potri.014G182200 Potri.014G182700 Potri.014G184400 Potri.014G184600 Potri.014G187800 Potri.014G188600 Potri.014G188900 Potri.014G189100 Potri.014G192900 Potri.014G197400 Potri.014G197600 Potri.015G000900 Potri.015G002500 Potri.015G007700 Potri.015G008800
Potri.015G010700 Potri.015G011300 Potri.015G014500 Potri.015G014800 Potri.015G016400 Potri.015G016700 Potri.015G018700 Potri.015G021100 Potri.015G021400 Potri.015G021700 Potri.015G024500 Potri.015G025400 Potri.015G025900 Potri.015G027100 Potri.015G027500 Potri.015G027800 Potri.015G034100 Potri.015G035500 Potri.015G036100 Potri.015G037100 Potri.015G043000 Potri.015G043800 Potri.015G045200 Potri.015G048000 Potri.015G049300
Potri.015G049400 Potri.015G050700 Potri.015G051200 Potri.015G054200 Potri.015G054500 Potri.015G056100 Potri.015G057200 Potri.015G061700 Potri.015G066100 Potri.015G067300 Potri.015G074200 Potri.015G074400 Potri.015G074500 Potri.015G077400 Potri.015G082400 Potri.015G083400 Potri.015G088000 Potri.015G089800 Potri.015G091200 Potri.015G096500 Potri.015G100100 Potri.015G101200 Potri.015G101300 Potri.015G101900 Potri.015G102400
Potri.015G102700 Potri.015G102900 Potri.015G104000 Potri.015G106400 Potri.015G109300 Potri.015G114400 Potri.015G115400 Potri.015G116900 Potri.015G134600 Potri.015G137400 Potri.015G138200 Potri.015G142000 Potri.015G144800 Potri.015G146000 Potri.015G147200 Potri.016G004300 Potri.016G007300 Potri.016G009600 Potri.016G011700 Potri.016G014500 Potri.016G017400 Potri.016G017500 Potri.016G018800 Potri.016G026500 Potri.016G027300
Potri.016G027500 Potri.016G027600 Potri.016G028000 Potri.016G029700 Potri.016G035300 Potri.016G039200 Potri.016G042100 Potri.016G042500 Potri.016G048400 Potri.016G049900 Potri.016G051000 Potri.016G051500 Potri.016G051900 Potri.016G053000 Potri.016G058800 Potri.016G062300 Potri.016G067600 Potri.016G071000 Potri.016G074900 Potri.016G075300 Potri.016G078600 Potri.016G081500 Potri.016G083400 Potri.016G087400 Potri.016G087500
Potri.016G089800 Potri.016G092100 Potri.016G092500 Potri.016G094300 Potri.016G097600 Potri.016G097800 Potri.016G105600 Potri.016G106000 Potri.016G106100 Potri.016G106300 Potri.016G106600 Potri.016G107500 Potri.016G107900 Potri.016G113800 Potri.016G113900 Potri.016G114500 Potri.016G121900 Potri.016G124300 Potri.016G125700 Potri.016G126300 Potri.016G127000 Potri.016G127200 Potri.016G128200 Potri.016G138800 Potri.016G139500
Potri.016G140300 Potri.016G143000 Potri.017G000800 Potri.017G001300 Potri.017G001900 Potri.017G004200 Potri.017G006100 Potri.017G006900 Potri.017G008600 Potri.017G010400 Potri.017G016800 Potri.017G019300 Potri.017G026400 Potri.017G028400 Potri.017G028600 Potri.017G034000 Potri.017G034300 Potri.017G043600 Potri.017G045100 Potri.017G045200 Potri.017G048700 Potri.017G048900 Potri.017G049000 Potri.017G049600 Potri.017G053500
Potri.017G054700 Potri.017G056600 Potri.017G056700 Potri.017G058600 Potri.017G058800 Potri.017G065600 Potri.017G065900 Potri.017G069500 Potri.017G070100 Potri.017G071200 Potri.017G072700 Potri.017G075500 Potri.017G079800 Potri.017G081600 Potri.017G083900 Potri.017G086400 Potri.017G087100 Potri.017G087400 Potri.017G087500 Potri.017G089100 Potri.017G090000 Potri.017G091600 Potri.017G094100 Potri.017G096400 Potri.017G100000
Potri.017G101100 Potri.017G101500 Potri.017G101800 Potri.017G103000 Potri.017G104200 Potri.017G104900 Potri.017G105700 Potri.017G109500 Potri.017G111700 Potri.017G114000 Potri.017G116100 Potri.017G119200 Potri.017G120300 Potri.017G121000 Potri.017G122100 Potri.017G122700 Potri.017G127000 Potri.017G128400 Potri.017G130200 Potri.017G130900 Potri.017G133600 Potri.017G135700 Potri.017G141400 Potri.017G142000 Potri.017G142300
Potri.017G143300 Potri.017G154500 Potri.017G155100 Potri.018G006000 Potri.018G006800 Potri.018G009100 Potri.018G020500 Potri.018G020700 Potri.018G021000 Potri.018G023900 Potri.018G024000 Potri.018G025300 Potri.018G030000 Potri.018G038000 Potri.018G038700 Potri.018G048600 Potri.018G048700 Potri.018G049800 Potri.018G051000 Potri.018G052100 Potri.018G053900 Potri.018G054500 Potri.018G055000 Potri.018G055800 Potri.018G059200
Potri.018G060200 Potri.018G067500 Potri.018G074900 Potri.018G075600 Potri.018G083400 Potri.018G090300 Potri.018G091100 Potri.018G093400 Potri.018G093700 Potri.018G102300 Potri.018G104300 Potri.018G111300 Potri.018G117600 Potri.018G117700 Potri.018G120200 Potri.018G120600 Potri.018G120800 Potri.018G122000 Potri.018G125600 Potri.018G127600 Potri.018G128700 Potri.018G134200 Potri.018G135500 Potri.018G135700 Potri.018G136500
Potri.018G139400 Potri.018G139500 Potri.018G142800 Potri.018G143800 Potri.018G146000 Potri.018G150900 Potri.019G004300 Potri.019G005400 Potri.019G007200 Potri.019G011300 Potri.019G011600 Potri.019G013300 Potri.019G015200 Potri.019G015400 Potri.019G018300 Potri.019G023900 Potri.019G037000 Potri.019G044600 Potri.019G044900 Potri.019G045700 Potri.019G049400 Potri.019G049900 Potri.019G052200 Potri.019G055400 Potri.019G060900
Potri.019G063000 Potri.019G063400 Potri.019G068500 Potri.019G069200 Potri.019G076200 Potri.019G082200 Potri.019G084400 Potri.019G088500 Potri.019G094400 Potri.019G095600 Potri.019G097900 Potri.019G098400 Potri.019G104400 Potri.019G105400 Potri.019G109500 Potri.019G111800 Potri.019G111900 Potri.019G112200 Potri.019G114500 Potri.019G116100 Potri.019G118400 Potri.019G127500 Potri.019G127700 Potri.019G127800 Potri.019G129800
Potri.019G130400 Potri.019G132800 Potri.019G132900 Potri.T000100 Potri.T000600 Potri.T002500 Potri.T002800 Potri.T003500 Potri.T005000 Potri.T006100 Potri.T009300 Potri.T014900 Potri.T015000 Potri.T015100 Potri.T015400 Potri.T016100 Potri.T017500 Potri.T024300 Potri.T025300 Potri.T025900 Potri.T026400 Potri.T027200 Potri.T028100 Potri.T028300 Potri.T028700
Potri.T029000 Potri.T029800 Potri.T030500 Potri.T031200 Potri.T034200 Potri.T036000 Potri.T039500 Potri.T040800 Potri.T041900 Potri.T044700 Potri.T045100 Potri.T045300 Potri.T046400 Potri.T046500 Potri.T048700 Potri.T049900 Potri.T050700 Potri.T052000 Potri.T052500 Potri.T053700 Potri.T057300 Potri.T057800 Potri.T059400 Potri.T060800 Potri.T063300
Potri.T064000 Potri.T065300 Potri.T065800 Potri.T066200 Potri.T068000 Potri.T068400 Potri.T074400 Potri.T075200 Potri.T080800 Potri.T085900 Potri.T091700 Potri.T092600 Potri.T093300 Potri.T100200 Potri.T105900 Potri.T106600 Potri.T107300 Potri.T107400 Potri.T107500 Potri.T109500 Potri.T109600 Potri.T109800 Potri.T110200 Potri.T113400 Potri.T121300
Potri.T126000 Potri.T133300 Potri.T134300 Potri.T141600 Potri.T142700 Potri.T147000 Potri.T147100 Potri.T148000 Potri.T148500 Potri.T148900 Potri.T153100 Potri.T154200 Potri.T155200 Potri.T156700 Potri.T158700 Potri.T161100 Potri.T164200 Potri.T165200 Potri.T165600 Potri.T166500 Potri.T171400 Potri.T172800 Potri.T181200 Potri.T181300

Regulon: Potri.015G089000 targets
